# Homologous recombination - Oxalobacter aliiformigenes
KEGG pathway oal03440
Organism: Oxalobacter aliiformigenes (Prokaryotes > Bacteria > Betaproteobacteria > Oxalobacter)
The steps and any description are KEGG's general ones. This genome's genes are matched to them by orthology.
Class: Genetic Information Processing > Replication and repair

[Genes]
  recJ (NB647_06755): single-stranded-DNA-specific exonuclease RecJ [K07462; EC 3.1.-.-]
  ssb (NB647_03085): single-stranded DNA-binding protein [K03111]
  recO (NB647_03365): DNA repair protein RecO [K03584]
  recR (NB647_02220): recombination mediator RecR [K06187]
  recA (NB647_10315): recombinase RecA [K03553]
  polA (NB647_01070): DNA polymerase I [K02335; EC 2.7.7.7]
  ruvA (NB647_02815): Holliday junction branch migration protein RuvA [K03550]
  ruvB (NB647_02810): Holliday junction branch migration DNA helicase RuvB [K03551; EC 5.6.2.4]
  ruvC (NB647_02820): crossover junction endodeoxyribonuclease RuvC [K01159; EC 3.1.21.10]
  recG (NB647_00870): ATP-dependent DNA helicase RecG [K03655; EC 5.6.2.4]
  recB (NB647_06305): exodeoxyribonuclease V subunit beta [K03582; EC 3.1.11.5]
  recC (NB647_06310): exodeoxyribonuclease V subunit gamma [K03583; EC 3.1.11.5]
  recD (NB647_06300): exodeoxyribonuclease V subunit alpha [K03581; EC 3.1.11.5]
  dnaE (NB647_08880): DNA polymerase III subunit alpha [K02337; EC 2.7.7.7]
  dnaN (NB647_01170): DNA polymerase III subunit beta [K02338; EC 2.7.7.7]
  dnaX (NB647_02210): DNA polymerase III subunit gamma/tau [K02343; EC 2.7.7.7]
  holA (NB647_00165): DNA polymerase III subunit delta [K02340; EC 2.7.7.7]
  holB (NB647_06725): DNA polymerase III subunit delta' [K02341; EC 2.7.7.7]
  dnaQ (NB647_06510): DNA polymerase III subunit epsilon [K02342; EC 2.7.7.7]
  NB647_02045: DNA polymerase III subunit chi [K02339; EC 2.7.7.7]
  NB647_02190: primosomal protein N' [K04066; EC 5.6.2.4]
  priB (NB647_07695): primosomal replication protein N [K02686]
